Cysteine biosynthesis in Simonsiella muelleri ATCC 29453

Genome GCF_002951835.1 (Betaproteobacteria); 3 of 8 orthologous groups present.

- CysH, Phosphoadenylyl sulfate (PAPS) reductase (COG0175; EC 1.8.4.8): BWP33_RS07580 (WP_002643056.1, 222 aa)
- CysE, Serine acetyltransferase (COG1045; EC 2.3.1.30): BWP33_RS05175 (WP_002642044.1, 270 aa)
- CysK, Cysteine synthase (COG0031; EC 2.5.1.47): BWP33_RS10140 (WP_002641412.1, 310 aa)
Not found in this genome: CysN (COG2895), MET3 (COG2046), CysC (COG0529), CysJ (COG0369), CysI (COG0155)
